Model Exported from COBRA Toolbox (emilpaulitz/PCM): Riboflavin metabolism
Organism: Adiantum capillus-veneris
11 reactions and 1 gene.

reaction | equation | compartment | EC | gene rule | PMID
R00425: GTP 7,8-8,9-dihydrolase (diphosphate-forming) | 4 H2O, water + Guanosine triphosphate ⇌ 2 Orthophosphate + Formate + H+, proton + 2,5-Diamino-6-(5-phospho-D-ribosylamino)pyrimidin-4(3H)-one | chloroplast | 3.5.4.25 | LOC147444590 [GOP47_0013659] | -
R07280: 5-amino-6-(5-phospho-D-ribitylamino)uracil phosphohydrolase | H2O, water + 5-Amino-6-(5'-phospho-D-ribitylamino)uracil ⇌ Orthophosphate + 2 H+, proton + 5-Amino-6-(1-D-ribitylamino)uracil | chloroplast | 3.1.3.104 | - | -
R07281: D-ribulose 5-phosphate formate-lyase (L-3,4-dihydroxybutan-2-one 4-phosphate-forming) | H+, proton + Ribulose 5-phosphate → Formate + L-3,4-Dihydroxybutan-2-one 4-phosphate | chloroplast | 4.1.99.12 | LOC147444590 [GOP47_0013659] | -
R04457: lumazine synthase; 2.5.1.78 | 5-Amino-6-(1-D-ribitylamino)uracil + L-3,4-Dihydroxybutan-2-one 4-phosphate ⇌ 2 H2O, water + Orthophosphate + 2 H+, proton + 6,7-Dimethyl-8-(D-ribityl)lumazine | chloroplast | 2.5.1.78 | - | -
R03459: diaminohydroxyphosphoribosylaminopyrimidine deaminase; 3.5.4.26 | H2O, water + H+, proton + 2,5-Diamino-6-(5-phospho-D-ribosylamino)pyrimidin-4(3H)-one → Ammonia + 5-Amino-6-(5'-phosphoribosylamino)uracil | chloroplast | 3.5.4.26 | - | -
R03458: aminodioxyphosphoribosylaminopyrimidine reductase; 1.1.1.193 | NADPH + H+, proton + 5-Amino-6-(5'-phosphoribosylamino)uracil → NADP+ + 5-Amino-6-(5'-phospho-D-ribitylamino)uracil | chloroplast | 1.1.1.193 | - | -
R00549: riboflavin kinase; 2.7.1.26 | Adenosine 5-triphosphate + H+, proton + Riboflavin → Adenosine 5-diphosphate + FMN; Riboflavin-5-phosphate | chloroplast | 2.7.1.26 | - | -
R00161: FAD synthase; 2.7.7.2 | Adenosine 5-triphosphate + H+, proton + FMN; Riboflavin-5-phosphate → Diphosphate, Pyrophosphate + FAD; Flavin adenine dinucleotide | chloroplast | 2.7.7.2 | - | -
R09520: FADH2:NADP+ oxidoreductase | NADPH + H+, proton + FAD; Flavin adenine dinucleotide ⇌ NADP+ + FADH2 | chloroplast | 1.5.1.30, 1.5.1.45 | unknown gene | -
R00066: riboflavin synthase; 2.5.1.9 | 2 6,7-Dimethyl-8-(D-ribityl)lumazine → 5-Amino-6-(1-D-ribitylamino)uracil + Riboflavin | chloroplast | 2.5.1.9 | - | -
Tr_riboflav: riboflavin transporter | Riboflavin [chloroplast] → Riboflavin [cytosol] | several | - | - | -